RNA degradation - Clostridioides difficile 630
KEGG pathway cdf03018
Organism: Clostridioides difficile 630 (Prokaryotes > Bacteria > Clostridia > Clostridioides)
Derived from the reference map by orthology, which does not show that the pathway is active here.
Class: Genetic Information Processing > Folding, sorting and degradation

[Genes]
- eno (CD630_31700): Enolase (2-phosphoglycerate dehydratase) (2-phospho-D-glycerate hydro-lyase) [K01689; EC 4.2.1.11]
- pnp (CD630_13180): Polyribonucleotide nucleotidyltransferase [K00962; EC 2.7.7.8]
- rnr (CD630_31640): Ribonuclease R [K12573; EC 3.1.13.1]
- CD630_07610: putative ATP-dependent RNA helicase [K05592; EC 5.6.2.7]
- csdA (CD630_21830): ATP-dependent RNA helicase [K05592; EC 5.6.2.7]
- CD630_08310: putative ATP-dependent RNA helicase [K05592; EC 5.6.2.7]
- recQ (CD630_17010): ATP-dependent DNA helicase [K03654; EC 5.6.2.4]
- rho (CD630_34870): Transcription termination factor Rho [K03628]
- CD630_13290: RNase Y [K18682; EC 3.1.-.-]
- CD630_12890: Ribonuclease J family protein [K12574; EC 3.1.-.-]
- pfkA (CD630_33950): 6-phosphofructokinase (Phosphofructokinase) (Phosphohexokinase) [K00850; EC 2.7.1.11]
- dnaK (CD630_24610): Chaperone protein dnaK (Heat shock protein 70) (Heat shock 70 kDa protein) (HSP70) [K04043]
- groL (CD630_01940): 60 kDa chaperonin (Protein Cpn60) (GroEL protein) [K04077; EC 5.6.1.7]
- hfq (CD630_19740): Hfq-like RNA chaperone [K03666]
